# Zfp110
Organism: Mus musculus (translated from human by orthology)
Evidence: text mining, prediction, high-throughput screens or automatic expansion of pathway diagrams; not curated as such by hand
Identifier: A0A0R4J249

Text-mined or predicted regulation:
- Transcription factors without a cited paper, each regulates transcription of Zfp110: Cebpa, E2f1, E2f4, Egr1, Fos, Foxa1 [PAZAR, DoRothEA confidence D]; Ctcf [HOCOMOCO, JASPAR, PAZAR, DoRothEA confidence C]; Ets1 [JASPAR, PAZAR, DoRothEA confidence C]; Myc [RegNetwork, TRED, DoRothEA confidence D]; Setdb1, Zfp110 [ReMap, DoRothEA confidence D]